C5-Branched dibasic acid metabolism - Shewanella algae
KEGG pathway salg00660
Organism: Shewanella algae (Prokaryotes > Bacteria > other Gammaproteobacteria > Shewanella)
Projected from a reference pathway through KEGG orthologs, so not all of it need apply to this organism.
Only part of this genome's gene assignments is listed here.
Class: Metabolism > Carbohydrate metabolism

Reactions:
Itaconate <=> Itaconyl-CoA. ATP + Itaconate + CoA <=> ADP + Orthophosphate + Itaconyl-CoA (R02404, EC 6.2.1.5). Catalysed by succinyl-CoA synthetase alpha subunit: BS332_20900; succinyl-CoA synthetase beta subunit: BS332_20905.
